One subsystem of EMBL GEMs Leptospira noguchii serovar Panama str CZ214, a genome-scale metabolic model of Leptospira noguchii serovar Panama str CZ214: 5 reactions and 5 genes.
The model file names no subsystems; reactions are grouped by the subsystem or pathway that their identifiers have in BiGG, VMH, KEGG or MetaCyc, so a group may be only a fragment of its pathway.

1. Acetate kinase, EC 2.7.2.15
   Acetate + ATP ⇌ Acetyl phosphate + ADP  (cytosol)
   Genes: WP_017214992.1

2. Acetyl-CoA synthetase, EC 6.2.1.1
   Acetate + ATP + Coenzyme A → Acetyl-CoA + AMP + Diphosphate  (cytosol)
   Genes: WP_017215833.1 or WP_020980539.1

3. Lactate racemase, EC 5.1.2.1
   L-Lactate ⇌ D-Lactate  (cytosol)

4. Alcohol dehydrogenase  reverse rxn  acetaldehyde   ethanol, EC 1.1.1.71
   Acetaldehyde + H+ + Nicotinamide adenine dinucleotide - reduced → Ethanol + Nicotinamide adenine dinucleotide  (cytosol)
   Genes: WP_002179557.1

5. Alcohol dehydrogenase (ethanol), EC 1.1.1.71
   Ethanol + Nicotinamide adenine dinucleotide ⇌ Acetaldehyde + H+ + Nicotinamide adenine dinucleotide - reduced  (cytosol)
   Genes: WP_002177674.1 or WP_002179557.1

Subsystem: Pyruvate metabolism